D-glycero-D-manno-heptose 7-phosphate biosynthesis in Pseudomonas bijieensis

Class: Carbohydrate biosynthesis. Proteins placed by automatic annotation (unreviewed entries).

Sub-pathway: D-glycero-alpha-D-manno-heptose 7-phosphate and D-glycero-beta-D-manno-heptose 7-phosphate from sedoheptulose 7-phosphate
Step 1 of 1: D-sedoheptulose-7-phosphate isomerase (EC 5.3.1.28). Genes: gmhA (GN234_23785, A0A6N1CJI2)
  2 D-sedoheptulose 7-phosphate = D-glycero-alpha-D-manno-heptose 7-phosphate + D-glycero-beta-D-manno-heptose 7-phosphate [RHEA:27489]
